Lipoic acid metabolism - Klebsiella quasivariicola
KEGG pathway kqv00785
Organism: Klebsiella quasivariicola (Prokaryotes > Bacteria > Enterobacteria > Klebsiella)
Derived from the reference map by orthology, which does not show that the pathway is active here.
Only part of this genome's gene assignments is listed here.
Class: Metabolism > Metabolism of cofactors and vitamins

Pyruvate oxidation, pyruvate => acetyl-CoA (module M00307, complete in this genome):
(1) Pyruvate + Thiamin diphosphate => 2-(alpha-Hydroxyethyl)thiamine diphosphate. Pyruvate + Thiamin diphosphate <=> 2-(alpha-Hydroxyethyl)thiamine diphosphate + CO2 (R00014, EC 1.2.4.1). Catalysed by pyruvate dehydrogenase E1 component: aceE (B8P98_23135).
(2) 2-(alpha-Hydroxyethyl)thiamine diphosphate + Enzyme N6-(lipoyl)lysine <=> [Dihydrolipoyllysine-residue acetyltransferase] S-acetyldihydrolipoyllysine + Thiamin diphosphate (R03270, EC 1.2.4.1). Catalysed by pyruvate dehydrogenase E1 component: aceE.
(3) [Dihydrolipoyllysine-residue acetyltransferase] S-acetyldihydrolipoyllysine => Acetyl-CoA + Enzyme N6-(dihydrolipoyl)lysine. Acetyl-CoA + Enzyme N6-(dihydrolipoyl)lysine <=> CoA + [Dihydrolipoyllysine-residue acetyltransferase] S-acetyldihydrolipoyllysine (R02569, EC 2.3.1.12). Catalysed by pyruvate dehydrogenase E2 component (dihydrolipoyllysine-residue acetyltransferase): B8P98_22240, aceF (B8P98_23130).
* Alternative to steps 1-3: Pyruvate => Acetyl-CoA. Pyruvate + CoA + NAD+ <=> Acetyl-CoA + CO2 + NADH + H+ (R00209, EC 1.2.1.104). Catalysed by pyruvate dehydrogenase E1 component: aceE; dihydrolipoyl dehydrogenase: lpdA (B8P98_22245), lpdA (B8P98_23125); pyruvate dehydrogenase E2 component (dihydrolipoyllysine-residue acetyltransferase): B8P98_22240, aceF. Alternatively: 2 Reduced ferredoxin + Acetyl-CoA + CO2 + 2 H+ <=> 2 Oxidized ferredoxin + Pyruvate + CoA (R01196, EC 1.2.7.1). Catalysed by pyruvate-ferredoxin/flavodoxin oxidoreductase: nifJ (B8P98_09585), nifJ (B8P98_15405). Alternatively: Pyruvate + CoA + Oxidized flavodoxin <=> Acetyl-CoA + CO2 + Reduced flavodoxin (R10866, EC 1.2.8.1). Catalysed by pyruvate-ferredoxin/flavodoxin oxidoreductase: nifJ.
(4) Enzyme N6-(dihydrolipoyl)lysine <=> Enzyme N6-(lipoyl)lysine. Enzyme N6-(dihydrolipoyl)lysine + NAD+ <=> Enzyme N6-(lipoyl)lysine + NADH + H+ (R07618, EC 1.8.1.4). Catalysed by dihydrolipoyl dehydrogenase: lpdA.

Glycine cleavage system (module M00621, complete in this genome):
(1) Glycine + Lipoylprotein <=> [Protein]-S8-aminomethyldihydrolipoyllysine + CO2 (R03425, EC 1.4.4.2). Catalysed by glycine cleavage system P protein (glycine dehydrogenase): B8P98_04105.
(2) [Protein]-S8-aminomethyldihydrolipoyllysine + Tetrahydrofolate <=> Dihydrolipoylprotein + 5,10-Methylenetetrahydrofolate + Ammonia (R04125, EC 2.1.2.10). Catalysed by glycine cleavage system T protein (aminomethyltransferase): gcvT (B8P98_04095).
(3) Dihydrolipoylprotein <=> Lipoylprotein. Dihydrolipoylprotein + NAD+ <=> Lipoylprotein + NADH + H+ (R03815, EC 1.8.1.4). Catalysed by dihydrolipoyl dehydrogenase: lpdA.
(4) From the substrate of step 2: Glycine + Tetrahydrofolate => Ammonia + 5,10-Methylenetetrahydrofolate. Glycine + Tetrahydrofolate + NAD+ <=> 5,10-Methylenetetrahydrofolate + Ammonia + CO2 + NADH + H+ (R01221, EC 1.4.1.27). Catalysed by glycine cleavage system P protein (glycine dehydrogenase): B8P98_04105; dihydrolipoyl dehydrogenase: lpdA; glycine cleavage system T protein (aminomethyltransferase): gcvT; glycine cleavage system H protein: gcvH (B8P98_04100).

Lipoic acid biosynthesis, plants and bacteria, octanoyl-ACP => dihydrolipoyl-E2/H (module M00881, complete in this genome):
(1) Octanoyl-[acp] => [Lipoyl-carrier protein E2]-N6-octanoyl-L-lysine. Reaction R12427.
(2) [Lipoyl-carrier protein E2]-N6-octanoyl-L-lysine => Enzyme N6-(dihydrolipoyl)lysine. [Lipoyl-carrier protein E2]-N6-octanoyl-L-lysine + [Fe-S] cluster scaffold protein carrying a [4Fe-4S]2+ cluster + 2 S-Adenosyl-L-methionine + 2 Reduced [2Fe-2S] ferredoxin + 8 H+ <=> Enzyme N6-(dihydrolipoyl)lysine + [Fe-S] cluster scaffold protein + 2 Hydrogen sulfide + 4 Fe2+ + 2 L-Methionine + 2 5'-Deoxyadenosine + 2 Oxidized [2Fe-2S] ferredoxin (R12423, EC 2.8.1.8). Catalysed by lipoyl synthase: lipA (B8P98_20380).
(3) From the substrate of step 1: Octanoyl-[acp] => [Glycine cleavage system H]-N6-octanoyl-L-lysine. Reaction R12428.
(4) [Glycine cleavage system H]-N6-octanoyl-L-lysine => Dihydrolipoylprotein. [Glycine cleavage system H]-N6-octanoyl-L-lysine + [Fe-S] cluster scaffold protein carrying a [4Fe-4S]2+ cluster + 2 S-Adenosyl-L-methionine + 2 Reduced [2Fe-2S] ferredoxin + 8 H+ <=> Dihydrolipoylprotein + [Fe-S] cluster scaffold protein + 2 Hydrogen sulfide + 4 Fe2+ + 2 L-Methionine + 2 5'-Deoxyadenosine + 2 Oxidized [2Fe-2S] ferredoxin (R12424, EC 2.8.1.8). Catalysed by lipoyl synthase: lipA.

Further reactions:
* 2-Oxoglutarate + Thiamin diphosphate => 3-Carboxy-1-hydroxypropyl-ThPP. 2-Oxoglutarate + Thiamin diphosphate <=> 3-Carboxy-1-hydroxypropyl-ThPP + CO2 (R00621, EC 1.2.4.2). Catalysed by 2-oxoglutarate dehydrogenase E1 component: sucA (B8P98_19980).
* 3-Carboxy-1-hydroxypropyl-ThPP + Enzyme N6-(lipoyl)lysine <=> [Dihydrolipoyllysine-residue succinyltransferase] S-succinyldihydrolipoyllysine + Thiamin diphosphate (R03316, EC 1.2.4.2). Catalysed by 2-oxoglutarate dehydrogenase E1 component: sucA.
* [Dihydrolipoyllysine-residue succinyltransferase] S-glutaryldihydrolipoyllysine => Enzyme N6-(dihydrolipoyl)lysine + Glutaryl-CoA. Glutaryl-CoA + Enzyme N6-(dihydrolipoyl)lysine <=> CoA + [Dihydrolipoyllysine-residue succinyltransferase] S-glutaryldihydrolipoyllysine (R02571, EC 2.3.1.61). Catalysed by 2-oxoglutarate dehydrogenase E2 component (dihydrolipoamide succinyltransferase): B8P98_19975.
* [Dihydrolipoyllysine-residue succinyltransferase] S-succinyldihydrolipoyllysine => Succinyl-CoA + Enzyme N6-(dihydrolipoyl)lysine. Succinyl-CoA + Enzyme N6-(dihydrolipoyl)lysine <=> CoA + [Dihydrolipoyllysine-residue succinyltransferase] S-succinyldihydrolipoyllysine (R02570, EC 2.3.1.61). Catalysed by 2-oxoglutarate dehydrogenase E2 component (dihydrolipoamide succinyltransferase): B8P98_19975.
* (R)-Lipoate => Lipoyl-AMP. ATP + (R)-Lipoate <=> Diphosphate + Lipoyl-AMP (R07770, EC 6.3.1.20). Catalysed by lipoate---protein ligase: lplA (B8P98_23905).
* Octanoic acid => [Lipoyl-carrier protein E2]-N6-octanoyl-L-lysine. ATP + Octanoic acid + Lipoyl-carrier protein E2 <=> [Lipoyl-carrier protein E2]-N6-octanoyl-L-lysine + AMP + Diphosphate (R12429, EC 6.3.1.20). Catalysed by lipoate---protein ligase: lplA.
* (R)-Lipoate => Lipoylprotein. ATP + (R)-Lipoate + Glycine cleavage system H <=> Lipoylprotein + AMP + Diphosphate (R12433, EC 6.3.1.20). Catalysed by lipoate---protein ligase: lplA.
* Dihydrolipoate => Dihydrolipoyl-AMP. ATP + Dihydrolipoate <=> Dihydrolipoyl-AMP + Diphosphate (R12434). Catalysed by lipoate---protein ligase: lplA.
* (R)-Lipoate => Enzyme N6-(lipoyl)lysine. ATP + (R)-Lipoate + Lipoyl-carrier protein E2 <=> Enzyme N6-(lipoyl)lysine + AMP + Diphosphate (R12449, EC 6.3.1.20). Catalysed by lipoate---protein ligase: lplA.

Modules complete in this genome:
* Glycine cleavage system (M00621)
* Pyruvate oxidation, pyruvate => acetyl-CoA (M00307)
* Lipoic acid biosynthesis, plants and bacteria, octanoyl-ACP => dihydrolipoyl-E2/H (M00881)
